(S)-allantoin degradation in Streptomyces pactum

Class: Nitrogen metabolism. Proteins placed by automatic annotation (unreviewed entries).

Sub-pathway: allantoate from (S)-allantoin
Step 1 of 1: allantoinase (EC 3.5.2.5). Genes: allB (B1H29_07145, A0A1S6J4Q7)
  (S)-allantoin + H2O = allantoate + H(+) [RHEA:17029]

Sub-pathway: (S)-ureidoglycolate from allantoate (aminidohydrolase route)
Step 1 of 1: allantoicase (EC 3.5.3.4). Genes: alc (B1H29_07140, A0A1S6J4L4)
  allantoate + H2O = (S)-ureidoglycolate + urea [RHEA:11016]
